Pentose phosphate pathway in Bacteroides thetaiotaomicron ERR2221264
Subsystem of AGORA2 Bacteroides thetaiotaomicron ERR2221264, a genome-scale metabolic model of Bacteroides thetaiotaomicron ERR2221264, version 2.01. It holds 20 reactions and 24 genes.

- ATP + 2-deoxy-D-ribose -> 2-deoxy-D-ribose 5-phosphate(2-) + ADP + H+ in the cytosol. Deoxyribokinase (EC 2.7.1.15), encoded by ERR2221264.contigs.RAST.CDS.3830 or ERR2221264.contigs.RAST.CDS.3834 or ERR2221264.contigs.RAST.CDS.3829. Rhea 30874; KEGG R02750; MetaNetX MNXR97781.
- 2-deoxy-D-ribose 5-phosphate(2-) <-> Acetaldehyde + Glyceraldehyde 3-phosphate in the cytosol. 2-Deoxy-D-ribose-5-phosphate acetaldehyde-lyase (EC 4.1.2.4), encoded by ERR2221264.contigs.RAST.CDS.2578 or ERR2221264.contigs.RAST.CDS.4343. MetaNetX MNXR50871.
- Glyceraldehyde 3-phosphate + Sedoheptulose 7-phosphate <-> D-Erythrose 4-phosphate + D-Fructose 6-phosphate in the cytosol. Transaldolase (EC 2.2.1.2), encoded by ERR2221264.contigs.RAST.CDS.4455. KEGG R01827; MetaNetX MNXR104715.
- Sedoheptulose 1,7-bisphosphate <-> Dihydroxyacetone phosphate + D-Erythrose 4-phosphate in the cytosol. Sedoheptulose 1,7-bisphosphate D-glyceraldehyde-3-phosphate-lyase (EC 4.1.2.13), encoded by ERR2221264.contigs.RAST.CDS.786 or ERR2221264.contigs.RAST.CDS.4456. MetaNetX MNXR2186.
- D-Erythrose 4-phosphate + D-xylulose 5-phosphate(2-) <-> D-Fructose 6-phosphate + Glyceraldehyde 3-phosphate in the cytosol. Transketolase (EC 2.2.1.1), encoded by ERR2221264.contigs.RAST.CDS.2901 or (ERR2221264.contigs.RAST.CDS.2592 or ERR2221264.contigs.RAST.CDS.109) or ERR2221264.contigs.RAST.CDS.110. KEGG R01830; MetaNetX MNXR104869.
- alpha-D-Ribose 5-phosphate + D-xylulose 5-phosphate(2-) <-> Glyceraldehyde 3-phosphate + Sedoheptulose 7-phosphate in the cytosol. Transketolase (EC 2.2.1.1), encoded by ERR2221264.contigs.RAST.CDS.2901 or (ERR2221264.contigs.RAST.CDS.2592 or ERR2221264.contigs.RAST.CDS.109) or ERR2221264.contigs.RAST.CDS.110. MetaNetX MNXR104868.
- ATP + Sedoheptulose 7-phosphate -> ADP + H+ + Sedoheptulose 1,7-bisphosphate in the cytosol. ATPSedoheptulose 7-phosphate 1-phosphotransferase (EC 2.7.1.11), encoded by ERR2221264.contigs.RAST.CDS.2691 or ERR2221264.contigs.RAST.CDS.1596. MetaNetX MNXR4174.
- 2-Dehydro-3-deoxy-D-gluconate 6-phosphate -> Glyceraldehyde 3-phosphate + Pyruvate in the cytosol. 2-dehydro-3-deoxy-phosphogluconate aldolase (EC 4.1.2.14), no gene assigned.
- beta-D-glucose 6-phosphate + NADP+ <-> 6-phospho-D-glucono-1,5-lactone + H+ + NADPH in the cytosol. beta-D-Glucose-6-phosphateNADP+ 1-oxoreductase (EC 1.1.1.49), encoded by ERR2221264.contigs.RAST.CDS.2092. MetaNetX MNXR2456.
- 6-phospho-D-glucono-1,5-lactone + H2O -> 6-Phospho-D-gluconate + H+ in the cytosol. 6-Phosphogluconolactonase (EC 3.1.1.31), encoded by ERR2221264.contigs.RAST.CDS.2091. Rhea 12559; KEGG R02035; MetaNetX MNXR102539.
- 6-Phospho-D-gluconate + NADP+ -> CO2 + NADPH + D-ribulose 5-phosphate(2-) in the cytosol. Phosphogluconate Dehydrogenase (EC 1.1.1.351, 1.1.1.44), encoded by ERR2221264.contigs.RAST.CDS.2094. Rhea 10119; KEGG R01528; MetaNetX MNXR100389.
- D-ribulose 5-phosphate(2-) <-> D-xylulose 5-phosphate(2-) in the cytosol. Ribulose 5-Phosphate 3-Epimerase (EC 5.1.3.1), encoded by ERR2221264.contigs.RAST.CDS.4057. KEGG R01529; MetaNetX MNXR104083.
- alpha-D-Ribose 5-phosphate <-> D-ribulose 5-phosphate(2-) in the cytosol. Ribose-5-Phosphate Isomerase (EC 5.3.1.6), encoded by ERR2221264.contigs.RAST.CDS.1677 or ERR2221264.contigs.RAST.CDS.2902. MetaNetX MNXR104084.
- 6-Phospho-D-gluconate + NAD+ -> CO2 + NADH + D-ribulose 5-phosphate(2-) in the cytosol. phosphogluconate dehydrogenase, NAD-dependent, encoded by ERR2221264.contigs.RAST.CDS.2094. MetaNetX MNXR22552.
- D-Glucose 6-phosphate + NADP+ -> 6-phospho-D-glucono-1,5-lactone + H+ + NADPH in the cytosol. glucose 6-phosphate dehydrogenase, encoded by ERR2221264.contigs.RAST.CDS.2092.
- ATP + D-ribose -> ADP + H+ + alpha-D-Ribose 5-phosphate in the cytosol. Ribokinase (EC 2.7.1.15), encoded by ERR2221264.contigs.RAST.CDS.3830 or ERR2221264.contigs.RAST.CDS.3834 or ERR2221264.contigs.RAST.CDS.3829. MetaNetX MNXR103431.
- ATP + alpha-D-Ribose 5-phosphate <-> AMP + H+ + 5-Phospho-alpha-D-ribose 1-diphosphate in the cytosol. Phosphoribosylpyrophosphate Synthetase (EC 2.7.6.1), encoded by ERR2221264.contigs.RAST.CDS.422. MetaNetX MNXR103215.
- ATP + D-ribulose -> ADP + H+ + D-ribulose 5-phosphate(2-) in the cytosol. D-Ribulokinase (EC 2.7.1.47), encoded by ERR2221264.contigs.RAST.CDS.2898.
- ATP + L-Ribulose -> ADP + H+ + L-Ribulose 5-phosphate in the cytosol. L-ribulokinase (L-ribulose) (EC 2.7.1.16), encoded by ERR2221264.contigs.RAST.CDS.2898. MetaNetX MNXR5448.
- ATP + D-xylulose -> ADP + H+ + D-xylulose 5-phosphate(2-) in the cytosol. Xylulokinase (EC 2.7.1.17), encoded by ERR2221264.contigs.RAST.CDS.4341 or ERR2221264.contigs.RAST.CDS.676. KEGG R01639; MetaNetX MNXR105255.

Genes: ERR2221264.contigs.RAST.CDS.3830, ERR2221264.contigs.RAST.CDS.3834, ERR2221264.contigs.RAST.CDS.3829, ERR2221264.contigs.RAST.CDS.2578, ERR2221264.contigs.RAST.CDS.4343, ERR2221264.contigs.RAST.CDS.786, ERR2221264.contigs.RAST.CDS.4456, ERR2221264.contigs.RAST.CDS.2092, ERR2221264.contigs.RAST.CDS.2094, ERR2221264.contigs.RAST.CDS.2691, ERR2221264.contigs.RAST.CDS.1596, ERR2221264.contigs.RAST.CDS.2091, ERR2221264.contigs.RAST.CDS.422, ERR2221264.contigs.RAST.CDS.2898, ERR2221264.contigs.RAST.CDS.4057, ERR2221264.contigs.RAST.CDS.1677, ERR2221264.contigs.RAST.CDS.2902, ERR2221264.contigs.RAST.CDS.4455, ERR2221264.contigs.RAST.CDS.2901, ERR2221264.contigs.RAST.CDS.2592, ERR2221264.contigs.RAST.CDS.109, ERR2221264.contigs.RAST.CDS.110, ERR2221264.contigs.RAST.CDS.4341, ERR2221264.contigs.RAST.CDS.676